PHAs Metabolism in Novosphingobium capsulatum NBRC 12533
Subsystem of EMBL GEMs Novosphingobium capsulatum NBRC 12533, a genome-scale metabolic model of Novosphingobium capsulatum NBRC 12533. It holds 24 reactions and 3 genes.
The model file names no subsystems; reactions are grouped by the subsystem or pathway that their identifiers have in BiGG, VMH, KEGG or MetaCyc, so a group may be only a fragment of its pathway.

1. 3 Hydroxyacyl ACPCoA Transacylase
   (R)-3-Hydroxydecanoyl-[acyl-carrier protein] + Coenzyme A ⇌ Acyl carrier protein + (R)-Hydroxydecanoyl-CoA  (cytosol)

2. 3 Hydroxyacyl ACPCoA Transacylase
   (R)-3-Hydroxydodecanoyl-[acyl-carrier protein] + Coenzyme A ⇌ Acyl carrier protein + (R)-3-Hydroxydodecanoyl-CoA  (cytosol)

3. 3 Hydroxyacyl ACPCoA Transacylase
   (R)-3-Hydroxytetradecanoyl-[acyl-carrier protein] + Coenzyme A ⇌ Acyl carrier protein + (R)-3-hydroxytetradecanoyl-coa  (cytosol)

4. 3 Hydroxyacyl ACPCoA Transacylase
   (R)-3-Hydroxyhexanoyl-[acyl-carrier protein] + Coenzyme A ⇌ Acyl carrier protein + (R)-Hydroxyhexanoyl-CoA  (cytosol)

5. 3 Hydroxyacyl ACPCoA Transacylase
   (R)-3-Hydroxyoctanoyl-[acyl-carrier protein] + Coenzyme A ⇌ Acyl carrier protein + (R)-Hydroxyoctanoyl-CoA  (cytosol)

6. PHAPC80
   (R)-Hydroxyoctanoyl-CoA + Medium-chain length Polyhydroxyalkanoate growing. → Coenzyme A + C8:0-Medium-chain length Polyhydroxyalkanoate.  (cytosol)
   Genes: WP_062783614.1

7. DPHAPC80
   Coenzyme A + C8:0-Medium-chain length Polyhydroxyalkanoate. → (R)-Hydroxyoctanoyl-CoA + Medium-chain length Polyhydroxyalkanoate growing.  (cytosol)
   Genes: WP_082349753.1

8. 3R  3 Hydroxyacyl CoANADP oxidoreductase, EC 1.1.1.36
   3-Oxooctanoyl-CoA + H+ + Nicotinamide adenine dinucleotide phosphate - reduced ⇌ Nicotinamide adenine dinucleotide phosphate + (R)-Hydroxyoctanoyl-CoA  (cytosol)
   Genes: WP_062785496.1

9. PHAPC100
   (R)-Hydroxydecanoyl-CoA + Medium-chain length Polyhydroxyalkanoate growing. → Coenzyme A + C10:0-Medium-chain length Polyhydroxyalkanoate.  (cytosol)
   Genes: WP_062783614.1

10. DPHAPC100
   Coenzyme A + C10:0-Medium-chain length Polyhydroxyalkanoate. → (R)-Hydroxydecanoyl-CoA + Medium-chain length Polyhydroxyalkanoate growing.  (cytosol)
   Genes: WP_082349753.1

11. 3R  3 Hydroxyacyl CoANADP oxidoreductase, EC 1.1.1.36
   3-Oxodecanoyl-CoA + H+ + Nicotinamide adenine dinucleotide phosphate - reduced ⇌ Nicotinamide adenine dinucleotide phosphate + (R)-Hydroxydecanoyl-CoA  (cytosol)
   Genes: WP_062785496.1

12. PHAPC120
   (R)-3-Hydroxydodecanoyl-CoA + Medium-chain length Polyhydroxyalkanoate growing. → Coenzyme A + C12:0-Medium-chain length Polyhydroxyalkanoate.  (cytosol)
   Genes: WP_062783614.1

13. DPHAPC120
   Coenzyme A + C12:0-Medium-chain length Polyhydroxyalkanoate. → (R)-3-Hydroxydodecanoyl-CoA + Medium-chain length Polyhydroxyalkanoate growing.  (cytosol)
   Genes: WP_082349753.1

14. R  Hydroxyacyl CoANADP oxidoreductase
   3-Oxododecanoyl-CoA + H+ + Nicotinamide adenine dinucleotide phosphate - reduced ⇌ Nicotinamide adenine dinucleotide phosphate + (R)-3-Hydroxydodecanoyl-CoA  (cytosol)
   Genes: WP_062785496.1

15. PHAPC121
   (R)-Hydroxydodecanoyl-5-en-CoA + Medium-chain length Polyhydroxyalkanoate growing. → Coenzyme A + C12:1-Medium-chain length Polyhydroxyalkanoate.  (cytosol)
   Genes: WP_062783614.1

16. DPHAPC121
   Coenzyme A + C12:1-Medium-chain length Polyhydroxyalkanoate. → (R)-Hydroxydodecanoyl-5-en-CoA + Medium-chain length Polyhydroxyalkanoate growing.  (cytosol)
   Genes: WP_082349753.1

17. PHAPC140
   (R)-3-hydroxytetradecanoyl-coa + Medium-chain length Polyhydroxyalkanoate growing. → Coenzyme A + C14:0-Medium-chain length Polyhydroxyalkanoate.  (cytosol)
   Genes: WP_062783614.1

18. DPHAPC140
   Coenzyme A + C14:0-Medium-chain length Polyhydroxyalkanoate. → (R)-3-hydroxytetradecanoyl-coa + Medium-chain length Polyhydroxyalkanoate growing.  (cytosol)
   Genes: WP_082349753.1

19. 3R  3 Hydroxyacyl CoANADP oxidoreductase, EC 1.1.1.36
   3-Oxotetradecanoyl-CoA + H+ + Nicotinamide adenine dinucleotide phosphate - reduced ⇌ Nicotinamide adenine dinucleotide phosphate + (R)-3-hydroxytetradecanoyl-coa  (cytosol)
   Genes: WP_062785496.1

20. PHAPC141
   (R)-3-hydroxy-cis-myristol-7-eoyl-CoA + Medium-chain length Polyhydroxyalkanoate growing. → Coenzyme A + C14:1-Medium-chain length Polyhydroxyalkanoate.  (cytosol)
   Genes: WP_062783614.1

21. DPHAPC141
   Coenzyme A + C14:1-Medium-chain length Polyhydroxyalkanoate. → (R)-3-hydroxy-cis-myristol-7-eoyl-CoA + Medium-chain length Polyhydroxyalkanoate growing.  (cytosol)
   Genes: WP_082349753.1

22. PHAPC60
   (R)-Hydroxyhexanoyl-CoA + Medium-chain length Polyhydroxyalkanoate growing. → Coenzyme A + C6:0-Medium-chain length Polyhydroxyalkanoate  (cytosol)
   Genes: WP_062783614.1

23. DPHAPC60
   Coenzyme A + C6:0-Medium-chain length Polyhydroxyalkanoate → (R)-Hydroxyhexanoyl-CoA + Medium-chain length Polyhydroxyalkanoate growing.  (cytosol)
   Genes: WP_082349753.1

24. 3R  3 Hydroxyacyl CoANADP oxidoreductase, EC 1.1.1.36
   3-Oxohexanoyl-CoA + H+ + Nicotinamide adenine dinucleotide phosphate - reduced ⇌ Nicotinamide adenine dinucleotide phosphate + (R)-Hydroxyhexanoyl-CoA  (cytosol)
   Genes: WP_062785496.1